Organism: Massilia cavernae. Proteins placed by automatic annotation (unreviewed entries).

Sub-pathway: chorismate from D-erythrose 4-phosphate and phosphoenolpyruvate
Step 1 of 7: 3-deoxy-7-phosphoheptulonate synthase (EC 2.5.1.54). Genes: D3872_19585 (A0A418XGB2), D3872_12345 (A0A418XSV8)
  D-erythrose 4-phosphate + phosphoenolpyruvate + H2O = 7-phospho-2-dehydro-3-deoxy-D-arabino-heptonate + phosphate [RHEA:14717]
Step 2 of 7: 3-dehydroquinate synthase (EC 4.2.3.4); shikimate kinase (EC 2.7.1.71). Genes: aroK (D3872_16445, A0A418XQV0)
  7-phospho-2-dehydro-3-deoxy-D-arabino-heptonate = 3-dehydroquinate + phosphate [RHEA:21968]
  shikimate + ATP = 3-phosphoshikimate + ADP + H(+) [RHEA:13121]
Step 3 of 7: 3-dehydroquinate dehydratase (EC 4.2.1.10). Genes: aroQ (D3872_21335, A0A418XE96)
  3-dehydroquinate = 3-dehydroshikimate + H2O [RHEA:21096]
Step 4 of 7: shikimate dehydrogenase (NADP(+)) (EC 1.1.1.25). Genes: aroE (D3872_21295, A0A418XE64)
  shikimate + NADP(+) = 3-dehydroshikimate + NADPH + H(+) [RHEA:17737]
Step 6 of 7: 3-phosphoshikimate 1-carboxyvinyltransferase (EC 2.5.1.19). Genes: aroA (D3872_03995, A0A418Y6P9)
  3-phosphoshikimate + phosphoenolpyruvate = 5-O-(1-carboxyvinyl)-3-phosphoshikimate + phosphate [RHEA:21256]
Step 7 of 7: chorismate synthase (EC 4.2.3.5). Genes: aroC (D3872_02205, A0A418Y7U1)
  5-O-(1-carboxyvinyl)-3-phosphoshikimate = chorismate + phosphate [RHEA:21020]

Pathway: chorismate biosynthesis (metabolic intermediate biosynthesis) in Massilia cavernae.
